# Glyma.04G026300 targets (part 2 of 5)

Organism: Glycine max
Source: PlantRegMap
Method: promoter scan with the factor's binding motif, no further support

Genes with the motif in their promoter, continued:
Glyma.02G187100, Glyma.11G019500, Glyma.15G065800, Glyma.15G039900, Glyma.01G240600, Glyma.06G239900, Glyma.03G161900, Glyma.05G184200, Glyma.03G041800, Glyma.01G009800, Glyma.07G034300, Glyma.16G012300, Glyma.01G027600, Glyma.18G187600, Glyma.10G013400, Glyma.11G105800, Glyma.09G047700, Glyma.09G072600, Glyma.U008400, Glyma.18G268200, Glyma.01G133900, Glyma.17G072400, Glyma.16G038000, Glyma.08G027200, Glyma.12G046100,
Glyma.16G135500, Glyma.03G226800, Glyma.13G052700, Glyma.08G087000, Glyma.06G234300, Glyma.08G127200, Glyma.12G180100, Glyma.10G102600, Glyma.08G159600, Glyma.17G074400, Glyma.01G017500, Glyma.16G032300, Glyma.02G174300, Glyma.16G070900, Glyma.04G199400, Glyma.12G042800, Glyma.14G075300, Glyma.20G022600, Glyma.15G189600, Glyma.18G299700, Glyma.06G123300, Glyma.05G204700, Glyma.20G236200, Glyma.18G012300, Glyma.15G150200,
Glyma.06G306800, Glyma.13G259500, Glyma.20G176700, Glyma.13G128800, Glyma.13G273000, Glyma.07G072700, Glyma.09G131500, Glyma.13G264300, Glyma.18G194600, Glyma.13G070200, Glyma.02G198900, Glyma.03G019300, Glyma.04G195000, Glyma.02G036700, Glyma.07G069900, Glyma.15G184000, Glyma.01G152900, Glyma.05G041000, Glyma.18G243500, Glyma.02G255300, Glyma.13G129100, Glyma.13G350000, Glyma.13G254000, Glyma.02G274900, Glyma.17G198800,
Glyma.07G053900, Glyma.06G142000, Glyma.19G171800, Glyma.09G000500, Glyma.U001100, Glyma.18G272200, Glyma.04G027600, Glyma.05G094200, Glyma.06G314200, Glyma.20G170500, Glyma.11G110200, Glyma.06G190200, Glyma.08G105100, Glyma.20G075600, Glyma.07G140700, Glyma.19G162700, Glyma.01G198200, Glyma.17G248600, Glyma.11G161400, Glyma.17G141500, Glyma.07G068000, Glyma.08G255300, Glyma.14G134500, Glyma.08G190100, Glyma.03G124400,
Glyma.10G129200, Glyma.08G253500, Glyma.01G009000, Glyma.19G031600, Glyma.08G194200, Glyma.02G196900, Glyma.18G231500, Glyma.14G129800, Glyma.13G279100, Glyma.17G203500, Glyma.07G109500, Glyma.18G090100, Glyma.17G118000, Glyma.16G119700, Glyma.09G032100, Glyma.20G075800, Glyma.16G038700, Glyma.03G263600, Glyma.10G297400, Glyma.18G299000, Glyma.08G124200, Glyma.13G280300, Glyma.01G111400, Glyma.07G254100, Glyma.06G222400,
Glyma.10G295600, Glyma.10G247600, Glyma.03G216400, Glyma.07G259900, Glyma.11G097000, Glyma.18G253900, Glyma.13G311700, Glyma.13G353600, Glyma.11G083900, Glyma.20G061500, Glyma.09G005600, Glyma.12G009200, Glyma.05G247600, Glyma.10G267900, Glyma.07G062300, Glyma.02G186600, Glyma.04G205300, Glyma.02G047700, Glyma.06G288000, Glyma.09G002800, Glyma.10G023700, Glyma.08G033200, Glyma.18G138900, Glyma.12G223000, Glyma.12G000200,
Glyma.20G227100, Glyma.18G095700, Glyma.10G204900, Glyma.19G181300, Glyma.12G039900, Glyma.18G099300, Glyma.09G209100, Glyma.03G205300, Glyma.12G116800, Glyma.08G269100, Glyma.10G244800, Glyma.13G179200, Glyma.02G299500, Glyma.16G074000, Glyma.06G085900, Glyma.17G024900, Glyma.15G277100, Glyma.15G192800, Glyma.10G270200, Glyma.12G155400, Glyma.04G231800, Glyma.17G119100, Glyma.17G045500, Glyma.20G204000, Glyma.06G138100,
Glyma.04G244600, Glyma.06G115300, Glyma.07G051700, Glyma.14G135100, Glyma.16G194800, Glyma.13G221400, Glyma.02G015900, Glyma.06G047200, Glyma.03G174800, Glyma.07G009200, Glyma.12G137500, Glyma.01G198500, Glyma.05G056100, Glyma.07G057900, Glyma.07G155600, Glyma.13G144400, Glyma.03G052600, Glyma.12G235500, Glyma.08G239200, Glyma.19G213300, Glyma.16G212900, Glyma.10G172600, Glyma.07G055700, Glyma.01G139100, Glyma.04G168100,
Glyma.19G040400, Glyma.01G048500, Glyma.18G256200, Glyma.09G226500, Glyma.05G159500, Glyma.08G262400, Glyma.15G195200, Glyma.09G137900, Glyma.18G282500, Glyma.17G214700, Glyma.10G291100, Glyma.14G055000, Glyma.02G022300, Glyma.13G281700, Glyma.04G048600, Glyma.13G195000, Glyma.12G078500, Glyma.05G079500, Glyma.08G334800, Glyma.14G224000, Glyma.05G021800, Glyma.17G029300, Glyma.17G066400, Glyma.07G271500, Glyma.12G237700,
Glyma.06G236300, Glyma.06G075000, Glyma.08G168700, Glyma.20G201000, Glyma.18G208400, Glyma.11G189600, Glyma.12G003700, Glyma.05G046900, Glyma.16G128100, Glyma.03G140100, Glyma.10G188400, Glyma.18G133600, Glyma.15G183300, Glyma.03G089200, Glyma.U000800, Glyma.13G086200, Glyma.18G037000, Glyma.18G066100, Glyma.02G059400, Glyma.04G088600, Glyma.12G053100, Glyma.03G256000, Glyma.06G088500, Glyma.12G127100, Glyma.01G025800,
Glyma.07G050900, Glyma.16G057300, Glyma.06G020100, Glyma.10G174500, Glyma.02G225300, Glyma.18G186200, Glyma.15G068700, Glyma.05G056800, Glyma.07G116300, Glyma.15G016800, Glyma.11G039200, Glyma.20G250000, Glyma.13G174700, Glyma.U028500, Glyma.11G058500, Glyma.13G213400, Glyma.02G103300, Glyma.11G040200, Glyma.14G001500, Glyma.14G098900, Glyma.16G032900, Glyma.14G135000, Glyma.03G175700, Glyma.19G096600, Glyma.13G127000,
Glyma.08G215800, Glyma.17G087600, Glyma.15G241500, Glyma.04G192400, Glyma.13G142500, Glyma.08G261800, Glyma.08G221800, Glyma.01G061100, Glyma.11G191800, Glyma.08G314900, Glyma.04G214600, Glyma.09G284700, Glyma.20G007800, Glyma.04G249700, Glyma.11G189000, Glyma.03G020800, Glyma.02G218600, Glyma.20G249900, Glyma.18G131300, Glyma.19G248200, Glyma.07G262700, Glyma.10G072600, Glyma.11G002100, Glyma.01G176800, Glyma.18G006400,
Glyma.07G199900, Glyma.14G096100, Glyma.05G078300, Glyma.10G022100, Glyma.15G052800, Glyma.06G174700, Glyma.06G017900, Glyma.U021600, Glyma.17G054500, Glyma.08G091600, Glyma.04G048800, Glyma.09G223400, Glyma.11G215800, Glyma.06G134000, Glyma.01G027400, Glyma.07G220600, Glyma.05G102400, Glyma.08G082900, Glyma.04G154100, Glyma.10G064900, Glyma.05G154500, Glyma.14G147700, Glyma.08G268900, Glyma.07G066600, Glyma.03G210900,
Glyma.14G161000, Glyma.05G111200, Glyma.17G051500, Glyma.06G323800, Glyma.07G186100, Glyma.04G161000, Glyma.15G276800, Glyma.12G189000, Glyma.07G118100, Glyma.18G092000, Glyma.07G129900, Glyma.08G186900, Glyma.09G063100, Glyma.18G205800, Glyma.20G008300, Glyma.17G223400, Glyma.07G189000, Glyma.04G170600, Glyma.01G076200, Glyma.03G012600, Glyma.10G209800, Glyma.16G110600, Glyma.13G063200, Glyma.05G091800, Glyma.01G137300,
Glyma.10G217900, Glyma.15G114600, Glyma.13G308800, Glyma.12G221900, Glyma.08G024000, Glyma.06G229900, Glyma.12G166400, Glyma.10G196900, Glyma.05G144000, Glyma.18G185600, Glyma.06G149900, Glyma.10G126300, Glyma.19G015400, Glyma.10G271600, Glyma.17G181400, Glyma.13G071700, Glyma.05G012400, Glyma.04G053100, Glyma.20G111700, Glyma.16G052000, Glyma.01G081400, Glyma.17G060600, Glyma.06G090900, Glyma.04G077600, Glyma.02G158300,
Glyma.12G052600, Glyma.10G289400, Glyma.08G341200, Glyma.15G256200, Glyma.20G041300, Glyma.15G118200, Glyma.02G162100, Glyma.17G004600, Glyma.09G017000, Glyma.09G074700, Glyma.01G061300, Glyma.06G195700, Glyma.12G205700, Glyma.09G002400, Glyma.20G021300, Glyma.02G199600, Glyma.16G151900, Glyma.06G018700, Glyma.03G249200, Glyma.15G000100, Glyma.10G286200, Glyma.10G036500, Glyma.10G111300, Glyma.11G083400, Glyma.11G193200,
Glyma.18G233700, Glyma.02G223100, Glyma.19G037500, Glyma.15G130100, Glyma.13G066300, Glyma.07G204100, Glyma.15G254200, Glyma.13G004900, Glyma.19G134400, Glyma.17G022600, Glyma.14G172600, Glyma.09G177000, Glyma.08G053600, Glyma.18G240900, Glyma.03G113600, Glyma.01G034800, Glyma.04G028800, Glyma.07G037200, Glyma.19G021100, Glyma.13G265600, Glyma.18G233600, Glyma.20G043000, Glyma.06G091500, Glyma.07G010000, Glyma.15G223500,
Glyma.18G299400, Glyma.09G115600, Glyma.03G240900, Glyma.05G173900, Glyma.20G122400, Glyma.02G046700, Glyma.03G102800, Glyma.17G193500, Glyma.19G228000, Glyma.02G194600, Glyma.14G172100, Glyma.13G369300, Glyma.03G006100, Glyma.14G181000, Glyma.09G081800, Glyma.15G239600, Glyma.15G121900, Glyma.12G236500, Glyma.08G201600, Glyma.08G327600, Glyma.06G117200, Glyma.15G248400, Glyma.02G178300, Glyma.12G131100, Glyma.11G004800,
Glyma.10G268600, Glyma.08G359800, Glyma.15G269100, Glyma.12G218300, Glyma.05G154000, Glyma.20G127800, Glyma.13G292400, Glyma.06G101500, Glyma.10G222200, Glyma.01G045000, Glyma.02G181100, Glyma.17G202200, Glyma.04G227600, Glyma.08G112100, Glyma.16G113800, Glyma.20G011900, Glyma.08G363200, Glyma.20G000800, Glyma.07G130800, Glyma.08G305400, Glyma.07G196900, Glyma.09G007400, Glyma.05G152000, Glyma.14G012800, Glyma.19G200700,
Glyma.19G012700, Glyma.06G306200, Glyma.03G114300, Glyma.05G150500, Glyma.04G073100, Glyma.03G170000, Glyma.18G297100, Glyma.17G035000, Glyma.10G171100, Glyma.15G074900, Glyma.03G007200, Glyma.18G017400, Glyma.10G089200, Glyma.16G077500, Glyma.13G345000, Glyma.U003700, Glyma.08G131800, Glyma.05G185400, Glyma.07G095600, Glyma.08G135100, Glyma.10G022200, Glyma.14G021200, Glyma.14G016800, Glyma.13G213500, Glyma.06G101800,
Glyma.07G193500, Glyma.10G031400, Glyma.08G264100, Glyma.17G158000, Glyma.08G105400, Glyma.05G221200, Glyma.02G153600, Glyma.13G119600, Glyma.05G148100, Glyma.08G160200, Glyma.04G107200, Glyma.09G221500, Glyma.01G111900, Glyma.04G091900, Glyma.10G132300, Glyma.09G041900, Glyma.18G131600, Glyma.13G026400, Glyma.15G227900, Glyma.08G080100, Glyma.13G353200, Glyma.13G291100, Glyma.08G326800, Glyma.13G006100, Glyma.09G166200,
Glyma.11G037000, Glyma.15G170500, Glyma.02G189800, Glyma.08G241200, Glyma.06G177100, Glyma.08G188200, Glyma.11G126000, Glyma.04G191800, Glyma.15G170700, Glyma.15G082400, Glyma.08G196700, Glyma.06G054200, Glyma.20G025800, Glyma.13G182500, Glyma.07G094100, Glyma.06G135600, Glyma.07G123500, Glyma.18G020800, Glyma.16G141900, Glyma.15G088100, Glyma.07G152800, Glyma.16G100700, Glyma.09G265000, Glyma.09G105800, Glyma.03G028000,
Glyma.08G033600, Glyma.04G114000, Glyma.10G294400, Glyma.13G164300, Glyma.18G182500, Glyma.16G073600, Glyma.15G212900, Glyma.08G144300, Glyma.08G294800, Glyma.15G150700, Glyma.10G107000, Glyma.08G086100, Glyma.13G125700, Glyma.07G238400, Glyma.14G080800, Glyma.10G283300, Glyma.06G067100, Glyma.06G103300, Glyma.17G187100, Glyma.16G165000, Glyma.06G032500, Glyma.18G044900, Glyma.13G113200, Glyma.04G191900, Glyma.12G202600,
Glyma.16G215000, Glyma.12G018500, Glyma.20G042800, Glyma.19G193400, Glyma.15G057300, Glyma.02G079800, Glyma.15G242400, Glyma.04G026900, Glyma.05G202600, Glyma.09G074100, Glyma.15G102400, Glyma.18G281300, Glyma.13G150600, Glyma.02G312300, Glyma.09G005700, Glyma.20G105900, Glyma.02G241600, Glyma.07G267700, Glyma.16G039500, Glyma.04G229900, Glyma.02G103200, Glyma.08G125500, Glyma.07G250000, Glyma.11G064400, Glyma.13G152100,
Glyma.09G031100, Glyma.01G185400, Glyma.10G050600, Glyma.07G223100, Glyma.14G168700, Glyma.07G013900, Glyma.02G165100, Glyma.13G253000, Glyma.14G065600, Glyma.07G003000, Glyma.01G197400, Glyma.10G298900, Glyma.07G160900, Glyma.06G002400, Glyma.04G121900, Glyma.12G036100, Glyma.11G053600, Glyma.01G154600, Glyma.13G245600, Glyma.14G068700, Glyma.09G105200, Glyma.14G029200, Glyma.13G332900, Glyma.05G142100, Glyma.11G198300,
Glyma.09G119700, Glyma.06G006800, Glyma.01G067000, Glyma.09G125900, Glyma.20G064300, Glyma.14G015500, Glyma.20G011300, Glyma.11G181500, Glyma.05G045100, Glyma.01G038500, Glyma.16G050000, Glyma.05G148900, Glyma.04G056600, Glyma.08G290100, Glyma.01G177300, Glyma.11G017200, Glyma.09G265100, Glyma.14G221100, Glyma.12G002500, Glyma.11G254700, Glyma.20G045100, Glyma.11G216600, Glyma.19G068600, Glyma.01G033900, Glyma.16G163700,
Glyma.08G118900, Glyma.07G135700, Glyma.02G294100, Glyma.11G127700, Glyma.19G053300, Glyma.20G103300, Glyma.18G216800, Glyma.14G052000, Glyma.12G015900, Glyma.19G164500, Glyma.05G038500, Glyma.17G057000, Glyma.05G166700, Glyma.17G083200, Glyma.13G159800, Glyma.14G185800, Glyma.06G251800, Glyma.12G234500, Glyma.18G090800, Glyma.04G062700, Glyma.06G095400, Glyma.02G302700, Glyma.20G066800, Glyma.11G054000, Glyma.04G253000,
Glyma.10G194800, Glyma.04G054000, Glyma.02G035700, Glyma.03G128400, Glyma.18G119600, Glyma.03G188000, Glyma.17G155800, Glyma.12G192600, Glyma.09G199000, Glyma.06G080200, Glyma.14G137200, Glyma.12G106600, Glyma.08G003300, Glyma.08G063800, Glyma.02G127400, Glyma.17G225300, Glyma.18G045000, Glyma.13G009400, Glyma.02G120100, Glyma.04G002800, Glyma.20G133600, Glyma.10G146200, Glyma.13G054300, Glyma.16G087600, Glyma.12G166100,
Glyma.10G107400, Glyma.11G135500, Glyma.04G236200, Glyma.20G222400, Glyma.04G100100, Glyma.11G129000, Glyma.15G083300, Glyma.13G161700, Glyma.09G152900, Glyma.12G099700, Glyma.15G267100, Glyma.01G202600, Glyma.13G314200, Glyma.01G164700, Glyma.19G196800, Glyma.08G356000, Glyma.14G198000, Glyma.08G285400, Glyma.19G004800, Glyma.16G047500, Glyma.14G185200, Glyma.11G172900, Glyma.08G209500, Glyma.18G243100, Glyma.13G345900,
Glyma.06G001000, Glyma.07G081200, Glyma.19G097700, Glyma.07G088300, Glyma.06G012200, Glyma.12G174000, Glyma.12G012100, Glyma.02G222300, Glyma.05G199000, Glyma.09G239500, Glyma.12G067200, Glyma.10G259900, Glyma.03G251500, Glyma.16G053500, Glyma.07G118900, Glyma.U026800, Glyma.04G122200, Glyma.01G121100, Glyma.12G040400, Glyma.06G041500, Glyma.07G219200, Glyma.09G258800, Glyma.20G025100, Glyma.07G195200, Glyma.11G200300,
Glyma.19G202400, Glyma.10G082200, Glyma.11G032800, Glyma.18G268100, Glyma.04G014100, Glyma.03G209400, Glyma.10G178700, Glyma.14G202600, Glyma.18G017100, Glyma.04G196100, Glyma.04G001400, Glyma.11G105400, Glyma.13G105800, Glyma.10G048100, Glyma.03G009000, Glyma.14G075100, Glyma.12G168300, Glyma.04G031000, Glyma.17G241900, Glyma.16G218700, Glyma.08G109100, Glyma.17G218500, Glyma.09G009800, Glyma.08G029100, Glyma.14G169000,
Glyma.18G068700, Glyma.16G058100, Glyma.02G025900, Glyma.01G183500, Glyma.02G215200, Glyma.03G164700, Glyma.10G104900, Glyma.06G023000, Glyma.11G019800, Glyma.04G088200, Glyma.04G229000, Glyma.01G086700, Glyma.07G125700, Glyma.01G083600, Glyma.05G121000, Glyma.03G231400, Glyma.06G172300, Glyma.20G221000, Glyma.08G099800, Glyma.U001800, Glyma.05G068500, Glyma.16G052800, Glyma.17G203300, Glyma.04G013600, Glyma.16G020100,
Glyma.07G243500, Glyma.11G174900, Glyma.01G087600, Glyma.10G148500, Glyma.15G008500, Glyma.13G141600, Glyma.20G207200, Glyma.14G141300, Glyma.05G163800, Glyma.10G251300, Glyma.11G010500, Glyma.09G152100, Glyma.17G235400, Glyma.07G212800, Glyma.09G202700, Glyma.03G236300, Glyma.10G124700, Glyma.19G098800, Glyma.10G137900, Glyma.17G189500, Glyma.17G024800, Glyma.03G002300, Glyma.12G208600, Glyma.17G075300, Glyma.05G123200,
Glyma.05G226300, Glyma.01G014200, Glyma.05G128600, Glyma.20G172800, Glyma.09G134500, Glyma.13G031400, Glyma.13G200500, Glyma.08G245300, Glyma.05G228200, Glyma.18G235600, Glyma.09G251500, Glyma.12G119900, Glyma.19G238000, Glyma.01G170400, Glyma.03G038400, Glyma.08G124800, Glyma.20G067700, Glyma.11G117400, Glyma.03G008900, Glyma.09G013800, Glyma.18G211300, Glyma.13G230200, Glyma.06G011300, Glyma.09G160900, Glyma.15G109400,
Glyma.06G032300, Glyma.06G188800, Glyma.14G059700, Glyma.10G100100, Glyma.07G183500, Glyma.18G014800, Glyma.09G254000, Glyma.03G154200, Glyma.11G019000, Glyma.02G208100, Glyma.08G118200, Glyma.03G004600, Glyma.04G205800, Glyma.07G268300, Glyma.05G140500, Glyma.02G147500, Glyma.02G042200, Glyma.08G217200, Glyma.03G232600, Glyma.12G167300, Glyma.U039800, Glyma.10G019400, Glyma.02G050900, Glyma.18G171300, Glyma.15G037200,
Glyma.02G198700, Glyma.20G215200, Glyma.14G139700, Glyma.19G094200, Glyma.13G073300, Glyma.17G247700, Glyma.08G083100, Glyma.20G241900, Glyma.01G060300, Glyma.19G235100, Glyma.06G320100, Glyma.12G079400, Glyma.05G207700, Glyma.14G031200, Glyma.07G010300, Glyma.10G291900, Glyma.U025100, Glyma.13G080400, Glyma.09G058500, Glyma.10G132800, Glyma.01G239400, Glyma.12G008500, Glyma.19G052600, Glyma.04G148800, Glyma.09G281200,
Glyma.08G282700, Glyma.12G019900, Glyma.02G188000, Glyma.17G074200, Glyma.07G120900, Glyma.04G130600, Glyma.13G161200, Glyma.19G250000, Glyma.09G061900, Glyma.13G041300, Glyma.07G021200, Glyma.12G123300, Glyma.07G152000, Glyma.15G053100, Glyma.03G249800, Glyma.07G123000, Glyma.04G201800, Glyma.12G209700, Glyma.14G203900, Glyma.08G055600, Glyma.04G061900, Glyma.03G214500, Glyma.19G215900, Glyma.15G179600, Glyma.03G023000,
Glyma.08G116700, Glyma.17G230400, Glyma.19G244200, Glyma.07G171200, Glyma.08G007100, Glyma.06G297100, Glyma.09G226400, Glyma.09G068300, Glyma.09G280000, Glyma.17G083500, Glyma.16G003400, Glyma.19G051400, Glyma.04G015400, Glyma.01G231100, Glyma.05G193300, Glyma.14G023900, Glyma.20G215400, Glyma.11G040400, Glyma.10G059900, Glyma.16G127700, Glyma.15G151300, Glyma.12G063300, Glyma.06G090800, Glyma.11G001100, Glyma.17G253200,
Glyma.10G024800, Glyma.18G080900, Glyma.13G325400, Glyma.05G035100, Glyma.05G051800, Glyma.20G197400, Glyma.16G156900, Glyma.16G036700, Glyma.17G204100, Glyma.10G143500, Glyma.19G204500, Glyma.08G213600, Glyma.02G185400, Glyma.13G155300, Glyma.20G104200, Glyma.12G028600, Glyma.01G160200, Glyma.14G218700, Glyma.10G037200, Glyma.01G061600, Glyma.18G107600, Glyma.06G003600, Glyma.20G206700, Glyma.03G213300, Glyma.03G255100,
Glyma.01G217200, Glyma.16G096500, Glyma.06G229300, Glyma.09G138300, Glyma.17G070800, Glyma.06G177700, Glyma.05G049600, Glyma.15G096600, Glyma.15G157400, Glyma.20G065000, Glyma.12G170000, Glyma.13G142600, Glyma.16G070400, Glyma.07G141000, Glyma.17G097700, Glyma.08G246300, Glyma.12G138300, Glyma.14G000700, Glyma.06G221100, Glyma.20G175300, Glyma.01G237200, Glyma.18G301000, Glyma.10G170200, Glyma.20G146100, Glyma.11G010900,
Glyma.10G266000, Glyma.08G245200, Glyma.14G170500, Glyma.15G035400, Glyma.01G193200, Glyma.16G203800, Glyma.18G251600, Glyma.13G103100, Glyma.07G069600, Glyma.02G204200, Glyma.02G124100, Glyma.07G159700, Glyma.18G123600, Glyma.13G233600, Glyma.10G006700, Glyma.12G080900, Glyma.18G283000, Glyma.14G199000, Glyma.19G157000, Glyma.08G156100, Glyma.16G167600, Glyma.10G255000, Glyma.03G031600, Glyma.14G213200, Glyma.02G277600,
Glyma.09G254500, Glyma.02G255000, Glyma.10G183600, Glyma.15G159200, Glyma.15G076000, Glyma.13G040100, Glyma.17G256200, Glyma.04G236600, Glyma.03G148500, Glyma.05G231200, Glyma.17G241300, Glyma.08G065400, Glyma.11G096000, Glyma.19G202500, Glyma.09G069100, Glyma.19G039100, Glyma.03G230800, Glyma.14G088300, Glyma.06G062400, Glyma.04G222200, Glyma.15G043800, Glyma.18G023400, Glyma.11G207100, Glyma.15G122700, Glyma.12G072600,
Glyma.05G128700, Glyma.05G109500, Glyma.13G064000, Glyma.08G291500, Glyma.05G107000, Glyma.14G028600, Glyma.15G259500, Glyma.05G144100, Glyma.01G041700, Glyma.20G152200, Glyma.19G062700, Glyma.10G205500, Glyma.15G081600, Glyma.12G098500, Glyma.07G003600, Glyma.08G024400, Glyma.10G038600, Glyma.08G195900, Glyma.19G170800, Glyma.10G151800, Glyma.18G091400, Glyma.18G039500, Glyma.09G119800, Glyma.03G013900, Glyma.U015000,
Glyma.11G254300, Glyma.02G219400, Glyma.12G117500, Glyma.02G115200, Glyma.07G005300, Glyma.17G191100, Glyma.17G188500, Glyma.06G223600, Glyma.02G142000, Glyma.16G160000, Glyma.08G222700, Glyma.04G223300, Glyma.20G222600, Glyma.15G107000, Glyma.15G265800, Glyma.16G050800, Glyma.05G060400, Glyma.06G162700, Glyma.06G270900, Glyma.05G042000, Glyma.07G213700, Glyma.15G197600, Glyma.09G021900, Glyma.17G124500, Glyma.20G189100,
Glyma.12G141000, Glyma.06G050600, Glyma.02G285200, Glyma.19G084400, Glyma.19G251600, Glyma.18G108800, Glyma.07G174700, Glyma.08G067400, Glyma.05G110000, Glyma.15G183100, Glyma.04G132000, Glyma.02G146800, Glyma.07G080400, Glyma.11G244300, Glyma.05G020700, Glyma.04G012500, Glyma.04G103700, Glyma.20G241400, Glyma.02G141800, Glyma.09G182200, Glyma.10G211300, Glyma.12G038000, Glyma.03G206000, Glyma.19G160300, Glyma.13G365200,
Glyma.02G276600, Glyma.04G220800, Glyma.17G034400, Glyma.13G180000, Glyma.06G064400, Glyma.13G152600, Glyma.04G004100, Glyma.05G223700, Glyma.16G197600, Glyma.09G234800, Glyma.04G245500, Glyma.14G038200, Glyma.06G052900, Glyma.08G102000, Glyma.06G067400, Glyma.12G126200, Glyma.02G094300, Glyma.14G073000, Glyma.03G041700, Glyma.10G154600, Glyma.17G249000, Glyma.06G174500, Glyma.05G237500, Glyma.08G196400, Glyma.14G002700,
Glyma.06G181400, Glyma.12G030700, Glyma.15G043400, Glyma.02G250600, Glyma.11G108600, Glyma.07G229100, Glyma.01G001300, Glyma.03G193300, Glyma.18G096700, Glyma.04G057600, Glyma.04G236900, Glyma.16G081300, Glyma.09G268800, Glyma.13G125000, Glyma.08G132200, Glyma.14G209000, Glyma.14G199700, Glyma.08G182500, Glyma.08G319700, Glyma.09G260900, Glyma.10G234600, Glyma.15G169800, Glyma.14G133900, Glyma.12G115000, Glyma.15G134500,
Glyma.16G018400, Glyma.16G215800, Glyma.01G072500, Glyma.06G136700, Glyma.04G213800, Glyma.13G158900, Glyma.17G216100, Glyma.16G206500, Glyma.04G086700, Glyma.16G007900, Glyma.06G087200, Glyma.08G091800, Glyma.14G138500, Glyma.13G362600, Glyma.15G254100, Glyma.05G172600, Glyma.06G129900, Glyma.11G223800, Glyma.20G209200, Glyma.09G181200, Glyma.09G274400, Glyma.05G167100, Glyma.07G168300, Glyma.06G315200, Glyma.10G160700,
Glyma.14G200200, Glyma.17G166600, Glyma.19G024300, Glyma.09G247100, Glyma.13G246600, Glyma.09G209900, Glyma.18G181000, Glyma.08G125400, Glyma.13G275800, Glyma.06G309500, Glyma.08G204400, Glyma.17G086100, Glyma.06G113800, Glyma.13G061900, Glyma.13G059800, Glyma.02G287200, Glyma.20G180800, Glyma.11G143400, Glyma.06G238300, Glyma.15G126500, Glyma.07G123100, Glyma.06G307500, Glyma.07G013000, Glyma.07G185900, Glyma.19G209900,
Glyma.07G088700, Glyma.02G163200, Glyma.03G049500, Glyma.09G040200, Glyma.19G187900, Glyma.18G209100, Glyma.15G254000, Glyma.04G066000, Glyma.19G108800, Glyma.18G297300, Glyma.06G007500, Glyma.15G087500, Glyma.17G234200, Glyma.05G192100, Glyma.15G019300, Glyma.12G060700, Glyma.10G117700, Glyma.11G002700, Glyma.09G158100, Glyma.02G159500, Glyma.15G015900, Glyma.07G045200, Glyma.14G060700, Glyma.13G095000, Glyma.08G020000,
Glyma.17G221000, Glyma.18G023300, Glyma.13G161900, Glyma.07G042500, Glyma.04G207100, Glyma.07G132800, Glyma.20G022900, Glyma.13G263200, Glyma.14G221300, Glyma.07G206200, Glyma.20G031100, Glyma.17G215300, Glyma.11G045100, Glyma.10G148400, Glyma.07G122700, Glyma.19G210100, Glyma.03G132500, Glyma.12G172500, Glyma.17G005000, Glyma.07G234500, Glyma.01G038300, Glyma.10G207500, Glyma.07G225300, Glyma.07G005900, Glyma.08G350700,
Glyma.16G147600, Glyma.17G044500, Glyma.03G143900, Glyma.12G181500, Glyma.02G080500, Glyma.11G233600, Glyma.15G104400, Glyma.07G166200, Glyma.07G118300, Glyma.15G029700, Glyma.13G028400, Glyma.04G167800, Glyma.01G029400, Glyma.08G129700, Glyma.06G044300, Glyma.13G053400, Glyma.14G012600, Glyma.18G260500, Glyma.11G072400, Glyma.16G206600, Glyma.19G129600, Glyma.18G258800, Glyma.19G120100, Glyma.13G326700, Glyma.13G248900,
Glyma.04G158400, Glyma.18G014600, Glyma.18G040700, Glyma.05G170900, Glyma.14G013700, Glyma.20G185400, Glyma.12G108900, Glyma.20G015600, Glyma.10G205100, Glyma.09G239400, Glyma.08G104400, Glyma.05G243700, Glyma.08G268300, Glyma.17G058600, Glyma.04G068700, Glyma.18G139400, Glyma.20G003900, Glyma.15G158400, Glyma.01G187400, Glyma.04G195700, Glyma.05G152400, Glyma.02G296800, Glyma.17G190800, Glyma.02G078500, Glyma.10G252600,
Glyma.04G135000, Glyma.20G181300, Glyma.15G245800, Glyma.07G186600, Glyma.08G053500, Glyma.01G068600, Glyma.11G041000, Glyma.17G229000, Glyma.06G074200, Glyma.07G010100, Glyma.02G006700, Glyma.04G154600, Glyma.05G011800, Glyma.02G061800, Glyma.04G035700, Glyma.10G156500, Glyma.18G300400, Glyma.15G037900, Glyma.13G204500, Glyma.07G260300, Glyma.08G186100, Glyma.07G021700, Glyma.17G077900, Glyma.08G249900, Glyma.01G032000,
Glyma.06G143200, Glyma.20G191800, Glyma.04G122600, Glyma.07G176700, Glyma.17G115800, Glyma.15G033000, Glyma.13G289800, Glyma.14G219300, Glyma.11G016700, Glyma.10G134400, Glyma.15G131100, Glyma.09G172000, Glyma.09G082300, Glyma.20G013000, Glyma.07G119900, Glyma.08G223400, Glyma.08G142900, Glyma.03G253000, Glyma.06G035100, Glyma.02G274100, Glyma.04G141800, Glyma.14G155400, Glyma.20G219400, Glyma.19G067400, Glyma.01G045400,
Glyma.02G230600, Glyma.13G359000, Glyma.03G160900, Glyma.09G211100, Glyma.19G003400, Glyma.08G327900, Glyma.04G224900, Glyma.17G068500, Glyma.13G343000, Glyma.16G045200, Glyma.19G207100, Glyma.17G150900, Glyma.07G251500, Glyma.20G152300, Glyma.09G232400, Glyma.04G055000, Glyma.06G165000, Glyma.08G160600, Glyma.13G187400, Glyma.07G101000, Glyma.17G070300, Glyma.04G129500, Glyma.12G141400, Glyma.20G230100, Glyma.19G020300,
Glyma.13G058800, Glyma.19G139900, Glyma.20G040200, Glyma.08G110100, Glyma.03G005400, Glyma.15G266600, Glyma.20G052300, Glyma.02G208800, Glyma.16G199300, Glyma.10G108600, Glyma.05G066200, Glyma.07G126800, Glyma.05G175600, Glyma.15G121000, Glyma.14G186000, Glyma.05G205100, Glyma.03G208700, Glyma.17G148600, Glyma.08G262600, Glyma.18G114700, Glyma.05G055200, Glyma.18G159500, Glyma.18G108700, Glyma.02G100200, Glyma.20G117800,
Glyma.06G304100, Glyma.02G070300, Glyma.16G083600, Glyma.20G122200, Glyma.09G232700, Glyma.12G091200, Glyma.13G362800, Glyma.17G107500, Glyma.07G195000, Glyma.09G162000, Glyma.13G203300, Glyma.03G086200, Glyma.10G081800, Glyma.08G236300, Glyma.18G075700, Glyma.15G158100, Glyma.18G129600, Glyma.02G250200, Glyma.13G113100, Glyma.04G210600, Glyma.01G102900, Glyma.10G219500, Glyma.09G046400, Glyma.04G213100, Glyma.11G026000,
Glyma.07G054300, Glyma.20G012800, Glyma.09G241300, Glyma.02G074300, Glyma.07G114500, Glyma.03G086600, Glyma.03G017800, Glyma.19G178500, Glyma.05G133400, Glyma.15G122300, Glyma.10G028500, Glyma.03G261400, Glyma.15G161300, Glyma.08G234800, Glyma.09G012100, Glyma.08G171000, Glyma.19G234900, Glyma.16G039100, Glyma.12G041200, Glyma.10G278800, Glyma.03G120300, Glyma.09G203300, Glyma.01G157700, Glyma.04G228100, Glyma.14G152500,
Glyma.11G187500, Glyma.07G225700, Glyma.06G252900, Glyma.05G241700, Glyma.13G139700, Glyma.01G029700, Glyma.16G172600, Glyma.09G016200, Glyma.12G226600, Glyma.15G199100, Glyma.09G207900, Glyma.14G057900, Glyma.09G208300, Glyma.15G268200, Glyma.07G236800, Glyma.10G182800, Glyma.13G098500, Glyma.09G120800, Glyma.15G033300, Glyma.04G249000, Glyma.11G048600, Glyma.04G176400, Glyma.13G268600, Glyma.15G003300, Glyma.10G026800,
Glyma.13G330500, Glyma.16G052600, Glyma.12G078700, Glyma.05G174200, Glyma.04G208100, Glyma.01G230200, Glyma.19G253100, Glyma.10G232700, Glyma.01G145300, Glyma.08G323800, Glyma.18G291200, Glyma.01G037500, Glyma.05G048500, Glyma.02G309900, Glyma.01G154200, Glyma.15G042400, Glyma.06G277500, Glyma.07G041100, Glyma.14G013600, Glyma.04G027300, Glyma.19G128900, Glyma.05G194200, Glyma.14G212300, Glyma.05G125400, Glyma.10G060100,
Glyma.07G084700, Glyma.16G085100, Glyma.03G030000, Glyma.09G062600, Glyma.15G095200, Glyma.20G180600, Glyma.08G270800, Glyma.12G023900, Glyma.05G103300, Glyma.02G278000, Glyma.04G218100, Glyma.03G219200, Glyma.04G070100, Glyma.15G258500, Glyma.06G204400, Glyma.04G178700, Glyma.13G124000, Glyma.09G230200, Glyma.03G049900, Glyma.02G267800, Glyma.18G084100, Glyma.17G227200, Glyma.01G020900, Glyma.14G039700, Glyma.17G095500,
Glyma.13G300700, Glyma.15G123000, Glyma.02G072000, Glyma.03G018800, Glyma.19G204800, Glyma.19G119000, Glyma.17G229500, Glyma.13G198500, Glyma.04G197900, Glyma.12G084200, Glyma.08G231400, Glyma.18G171400, Glyma.11G111300, Glyma.12G116700, Glyma.13G264800, Glyma.14G090000, Glyma.07G220400, Glyma.15G255400, Glyma.06G010700, Glyma.10G145700, Glyma.13G229700, Glyma.04G089300, Glyma.04G180300, Glyma.06G128900, Glyma.13G365500,
Glyma.06G007300, Glyma.05G067900, Glyma.06G019300, Glyma.09G177800, Glyma.12G188900, Glyma.05G090100, Glyma.05G168900, Glyma.14G035200, Glyma.08G130200, Glyma.12G077500, Glyma.18G165100, Glyma.04G003200, Glyma.20G027400, Glyma.08G285200, Glyma.09G003500, Glyma.08G300400, Glyma.08G098300, Glyma.06G163500, Glyma.16G018600, Glyma.12G040900, Glyma.01G174100, Glyma.07G087200, Glyma.03G010400, Glyma.09G215300, Glyma.19G147100,
Glyma.07G057700, Glyma.05G144200, Glyma.14G001800, Glyma.19G208400, Glyma.11G081800, Glyma.17G176300, Glyma.10G122100, Glyma.20G025700, Glyma.07G041600, Glyma.14G212000, Glyma.13G129300, Glyma.02G261800, Glyma.13G205400, Glyma.04G128700, Glyma.15G172300, Glyma.14G064800, Glyma.14G153900, Glyma.16G166400, Glyma.09G054400, Glyma.03G163400, Glyma.03G091000, Glyma.11G120700, Glyma.10G032700, Glyma.11G082500, Glyma.12G156100,
Glyma.13G290600, Glyma.11G068700, Glyma.08G220000, Glyma.01G078300, Glyma.09G064400, Glyma.13G163100, Glyma.05G199800, Glyma.02G150000, Glyma.13G128700, Glyma.07G066300, Glyma.12G240400, Glyma.15G273100, Glyma.08G223000, Glyma.17G201100, Glyma.U028100, Glyma.08G038900, Glyma.13G207800, Glyma.05G215500, Glyma.19G138700, Glyma.04G257200, Glyma.11G015200, Glyma.08G079200, Glyma.13G174900, Glyma.02G122400, Glyma.16G218800,
Glyma.03G252300, Glyma.15G114000, Glyma.17G227400, Glyma.12G186200, Glyma.13G154400, Glyma.20G019600, Glyma.06G025300, Glyma.10G057400, Glyma.17G035200, Glyma.04G089900, Glyma.02G031600, Glyma.04G079500, Glyma.15G214200, Glyma.04G174000, Glyma.17G117500, Glyma.02G310000, Glyma.18G262700, Glyma.03G165500, Glyma.11G015800, Glyma.08G247500, Glyma.11G006900, Glyma.11G244800, Glyma.13G122100, Glyma.05G079700, Glyma.15G097300,
Glyma.08G052400, Glyma.18G027800, Glyma.10G138500, Glyma.04G102900, Glyma.19G041300, Glyma.U000900, Glyma.18G270300, Glyma.20G040700, Glyma.02G129500, Glyma.20G069400, Glyma.10G015100, Glyma.14G081500, Glyma.20G147700, Glyma.10G217400, Glyma.19G038100, Glyma.01G177600, Glyma.06G047300, Glyma.04G108000, Glyma.08G021500, Glyma.02G251500, Glyma.13G272700, Glyma.03G231200, Glyma.19G188400, Glyma.01G154500, Glyma.09G124800,
Glyma.14G052500, Glyma.09G037800, Glyma.02G043200, Glyma.02G302500, Glyma.15G191700, Glyma.03G155300, Glyma.11G122700, Glyma.09G135300, Glyma.08G090300, Glyma.10G081500, Glyma.02G293900, Glyma.03G157500, Glyma.07G231300, Glyma.19G175900, Glyma.20G177100, Glyma.01G062200, Glyma.12G078600, Glyma.02G090500, Glyma.05G012300, Glyma.18G255100, Glyma.10G225100, Glyma.12G072200, Glyma.13G350100, Glyma.13G175100, Glyma.14G216200,
Glyma.19G120300, Glyma.18G204500, Glyma.07G070900, Glyma.17G046000, Glyma.04G233900, Glyma.06G071200, Glyma.10G284900, Glyma.05G099200, Glyma.20G237700, Glyma.09G074800, Glyma.04G220700, Glyma.11G166400, Glyma.02G037600, Glyma.09G017500, Glyma.01G210200, Glyma.06G072700, Glyma.15G129400, Glyma.10G133300, Glyma.11G227100, Glyma.20G170300, Glyma.17G037600, Glyma.05G239800, Glyma.20G142800, Glyma.06G254900, Glyma.20G006100,
Glyma.02G228100, Glyma.19G182600, Glyma.04G231900, Glyma.08G349200, Glyma.18G289100, Glyma.16G213600, Glyma.10G201600, Glyma.09G235400, Glyma.19G030500, Glyma.10G249300, Glyma.04G224500, Glyma.08G283900, Glyma.13G143600, Glyma.05G141500, Glyma.04G146400, Glyma.18G218500, Glyma.07G224600, Glyma.06G051600, Glyma.03G229100, Glyma.03G243000, Glyma.08G281100, Glyma.14G034800, Glyma.06G136200, Glyma.20G110400, Glyma.18G032100
